Organism: Mageeibacillus indolicus UPII9-5. Proteins placed by automatic annotation (unreviewed entries).

Sub-pathway: phosphatidylethanolamine from CDP-diacylglycerol
Step 2 of 2: phosphatidylserine decarboxylase (EC 4.1.1.65). Genes: psd (HMPREF0868_0759, D3R1L9)
  a 1,2-diacyl-sn-glycero-3-phospho-L-serine + H(+) = a 1,2-diacyl-sn-glycero-3-phosphoethanolamine + CO2 [RHEA:20828]

Pathway: phosphatidylethanolamine biosynthesis (phospholipid metabolism) in Mageeibacillus indolicus UPII9-5.
